Molybdopterin biosynthesis in Pseudomonas prosekii

Class: Cofactor biosynthesis. Proteins placed by automatic annotation (unreviewed entries).

Member: molybdopterin synthase (EC 2.8.1.12). Genes: CS078_12705 (A0A3L8CKG3)
  2 [molybdopterin-synthase sulfur-carrier protein]-C-terminal-Gly-aminoethanethioate + cyclic pyranopterin phosphate + H2O = molybdopterin + 2 [molybdopterin-synthase sulfur-carrier protein]-C-terminal Gly-Gly + 2 H(+) [RHEA:26333]
Member: molybdopterin molybdotransferase (EC 2.10.1.1). Genes: CS078_04080 (A0A3L8CZ54)
  adenylyl-molybdopterin + molybdate = Mo-molybdopterin + AMP + H(+) [RHEA:35047]
Member: cyclic pyranopterin monophosphate synthase (EC 4.6.1.17). Genes: moaC (CS078_12715, A0A3L8CPJ9)
  (8S)-3',8-cyclo-7,8-dihydroguanosine 5'-triphosphate = cyclic pyranopterin phosphate + diphosphate [RHEA:49580]
Other members. Genes: moaB (CS078_04075, A0A1H2AQS9)
